7-cyano-7-deazaguanine biosynthesis in Candidatus Kuenenia stuttgartensis

Class: Purine metabolism. Proteins placed by automatic annotation (unreviewed entries).

Member: 6-carboxytetrahydropterin synthase (EC 4.1.2.50). Genes: KSMBR1_1056 (Q1Q1D3)
  7,8-dihydroneopterin 3'-triphosphate + H2O = 6-carboxy-5,6,7,8-tetrahydropterin + triphosphate + acetaldehyde + 2 H(+) [RHEA:27966]
Member: 7-carboxy-7-deazaguanine synthase (EC 4.3.99.3). Genes: queE (KSMBR1_3626, Q1Q0J9)
  6-carboxy-5,6,7,8-tetrahydropterin + H(+) = 7-carboxy-7-carbaguanine + NH4(+) [RHEA:27974]
Member: 7-cyano-7-deazaguanine synthase (EC 6.3.4.20). Genes: exsB (KSMBR1_3625, Q1Q0K0)
  7-carboxy-7-carbaguanine + NH4(+) + 2 ATP = 7-cyano-7-carbaguanine + 2 AMP + 2 diphosphate + 2 H(+) [RHEA:27982]
